Pathway: Biotin metabolism - Pseudomonas abietaniphila
KEGG pathway pabn00780
Organism: Pseudomonas abietaniphila (Prokaryotes > Bacteria > other Gammaproteobacteria > Pseudomonas)
Genes are placed on KEGG's reference pathway by orthology. The organism may not use every step.
Only part of this genome's gene assignments is listed here.
Class: Metabolism > Metabolism of cofactors and vitamins

Pimeloyl-ACP biosynthesis, BioC-BioH pathway, malonyl-ACP => pimeloyl-ACP (module M00572, complete in this genome)
1. Malonyl-[acyl-carrier protein] => Malonyl-[acp] methyl ester. Reaction R09543.
2. Malonyl-[acp] methyl ester => 3-Ketoglutaryl-[acp] methyl ester. Malonyl-[acp] methyl ester + Malonyl-[acyl-carrier protein] <=> 3-Ketoglutaryl-[acp] methyl ester + CO2 + Acyl-carrier protein (R10115, EC 2.3.1.179, 2.3.1.41). Catalysed by 3-oxoacyl-[acyl-carrier-protein] synthase I: fabB (ABDX87_24480); 3-oxoacyl-[acyl-carrier-protein] synthase II: fabF (ABDX87_05700), fabF (ABDX87_06240).
3. 3-Ketoglutaryl-[acp] methyl ester => 3-Hydroxyglutaryl-[acp] methyl ester. Reaction R10116.
4. 3-Hydroxyglutaryl-[acp] methyl ester => Enoylglutaryl-[acp] methyl ester. Reaction R10117.
5. Enoylglutaryl-[acp] methyl ester => Glutaryl-[acp] methyl ester. Enoylglutaryl-[acp] methyl ester + NADPH + H+ <=> Glutaryl-[acp] methyl ester + NADP+ (R10118, EC 1.3.1.10). Catalysed by enoyl-[acyl-carrier protein] reductase I: fabI (ABDX87_21725).
6. Glutaryl-[acp] methyl ester => 3-Ketopimeloyl-[acp] methyl ester. Glutaryl-[acp] methyl ester + Malonyl-[acyl-carrier protein] <=> 3-Ketopimeloyl-[acp] methyl ester + CO2 + Acyl-carrier protein (R10119, EC 2.3.1.179, 2.3.1.41). Catalysed by 3-oxoacyl-[acyl-carrier-protein] synthase I: fabB; 3-oxoacyl-[acyl-carrier-protein] synthase II: fabF.
7. 3-Ketopimeloyl-[acp] methyl ester => 3-Hydroxypimeloyl-[acp] methyl ester. Reaction R10120.
8. 3-Hydroxypimeloyl-[acp] methyl ester => Enoylpimeloyl-[acp] methyl ester. Reaction R10121.
9. Enoylpimeloyl-[acp] methyl ester => Pimeloyl-[acyl-carrier protein] methyl ester. Enoylpimeloyl-[acp] methyl ester + NADPH + H+ <=> Pimeloyl-[acyl-carrier protein] methyl ester + NADP+ (R10122, EC 1.3.1.10). Catalysed by enoyl-[acyl-carrier protein] reductase I: fabI.
10. Pimeloyl-[acyl-carrier protein] methyl ester => Pimeloyl-[acyl-carrier protein]. Pimeloyl-[acyl-carrier protein] methyl ester + H2O <=> Pimeloyl-[acyl-carrier protein] + Methanol (R09725, EC 3.1.1.85). Catalysed by pimeloyl-[acyl-carrier protein] methyl ester esterase: ABDX87_11810.

Further reactions
- 7,8-Diaminononanoate => Dethiobiotin. ATP + 7,8-Diaminononanoate + CO2 <=> ADP + Orthophosphate + Dethiobiotin (R03182, EC 6.3.3.3). Catalysed by dethiobiotin synthetase: bioD (ABDX87_11800).
- Dethiobiotin => Biotin. Dethiobiotin + Sulfur donor + 2 S-Adenosyl-L-methionine + 2 e- + 2 H+ <=> Biotin + 2 L-Methionine + 2 5'-Deoxyadenosine (R01078, EC 2.8.1.6). Catalysed by biotin synthase: bioB (ABDX87_11820).
- 8-Amino-7-(carboxyamino)nonanoate => Dethiobiotin. 8-Amino-7-(carboxyamino)nonanoate + ATP <=> Dethiobiotin + ADP + Orthophosphate (R12934, EC 6.3.3.3). Catalysed by dethiobiotin synthetase: bioD.

Modules complete in this genome
- Pimeloyl-ACP biosynthesis, BioC-BioH pathway, malonyl-ACP => pimeloyl-ACP (M00572)
